Organism: Chitinasiproducens palmae. Proteins placed by automatic annotation (unreviewed entries).

Member: glycerol-3-phosphate dehydrogenase [NAD(P)(+)] (EC 1.1.1.94); glycerol-3-phosphate dehydrogenase (NAD(+)) (EC 1.1.1.8). Genes: gpsA (SAMN05216551_104293, A0A1H2PNL9)
  sn-glycerol 3-phosphate + NAD(+) = dihydroxyacetone phosphate + NADH + H(+) [RHEA:11092]
  sn-glycerol 3-phosphate + NADP(+) = dihydroxyacetone phosphate + NADPH + H(+) [RHEA:11096]

Pathway: glycerophospholipid metabolism (membrane lipid metabolism) in Chitinasiproducens palmae.
